Fatty acid biosynthesis - Corynebacterium matruchotii
KEGG pathway cmat00061
Organism: Corynebacterium matruchotii (Prokaryotes > Bacteria > Actinomycetota > Corynebacterium)
The steps and any description are KEGG's general ones. This genome's genes are matched to them by orthology.
Only part of this genome's gene assignments is listed here.
Class: Metabolism > Lipid metabolism

Reactions:
Acetoacetyl-[acp] <=> (3R)-3-Hydroxybutanoyl-[acyl-carrier protein]. (3R)-3-Hydroxybutanoyl-[acyl-carrier protein] + NADP+ <=> Acetoacetyl-[acp] + NADPH + H+ (R04533, EC 1.1.1.100). Catalysed by 3-oxoacyl-[acyl-carrier protein] reductase: HBA49_07475, HBA49_11035.
3-Oxohexanoyl-[acp] <=> (3R)-3-Hydroxyhexanoyl-[acyl-carrier protein]. (3R)-3-Hydroxyhexanoyl-[acyl-carrier protein] + NADP+ <=> 3-Oxohexanoyl-[acp] + NADPH + H+ (R04953, EC 1.1.1.100). Catalysed by 3-oxoacyl-[acyl-carrier protein] reductase: HBA49_07475, HBA49_11035.
3-Oxooctanoyl-[acp] <=> (3R)-3-Hydroxyoctanoyl-[acyl-carrier protein]. (3R)-3-Hydroxyoctanoyl-[acyl-carrier protein] + NADP+ <=> 3-Oxooctanoyl-[acp] + NADPH + H+ (R04536, EC 1.1.1.100). Catalysed by 3-oxoacyl-[acyl-carrier protein] reductase: HBA49_07475, HBA49_11035.
3-Oxodecanoyl-[acp] <=> (3R)-3-Hydroxydecanoyl-[acyl-carrier protein]. (3R)-3-Hydroxydecanoyl-[acyl-carrier protein] + NADP+ <=> 3-Oxodecanoyl-[acp] + NADPH (R04534, EC 1.1.1.100). Catalysed by 3-oxoacyl-[acyl-carrier protein] reductase: HBA49_07475, HBA49_11035.
3-Oxododecanoyl-[acp] <=> (3R)-3-Hydroxydodecanoyl-[acyl-carrier protein]. (3R)-3-Hydroxydodecanoyl-[acyl-carrier protein] + NADP+ <=> 3-Oxododecanoyl-[acp] + NADPH + H+ (R04964, EC 1.1.1.100). Catalysed by 3-oxoacyl-[acyl-carrier protein] reductase: HBA49_07475, HBA49_11035.
3-Oxotetradecanoyl-[acp] <=> (3R)-3-Hydroxytetradecanoyl-[acyl-carrier protein]. (3R)-3-Hydroxytetradecanoyl-[acyl-carrier protein] + NADP+ <=> 3-Oxotetradecanoyl-[acp] + NADPH + H+ (R04566, EC 1.1.1.100). Catalysed by 3-oxoacyl-[acyl-carrier protein] reductase: HBA49_07475, HBA49_11035.
3-Oxohexadecanoyl-[acp] <=> (3R)-3-Hydroxypalmitoyl-[acyl-carrier protein]. (3R)-3-Hydroxypalmitoyl-[acyl-carrier protein] + NADP+ <=> 3-Oxohexadecanoyl-[acp] + NADPH + H+ (R04543, EC 1.1.1.100). Catalysed by 3-oxoacyl-[acyl-carrier protein] reductase: HBA49_07475, HBA49_11035.
Acetyl-CoA <=> Malonyl-CoA. ATP + Acetyl-CoA + HCO3- <=> ADP + Orthophosphate + Malonyl-CoA (R00742, EC 6.4.1.2). Catalysed by acetyl-CoA/propionyl-CoA/long-chain acyl-CoA carboxylase, biotin carboxylase, biotin carboxyl carrier protein: HBA49_09810.
Hexadecanoic acid => Palmitoyl-CoA. ATP + Hexadecanoic acid + CoA <=> AMP + Palmitoyl-CoA + Diphosphate (R01280, EC 6.2.1.3). Catalysed by long-chain-fatty-acid---CoA ligase: HBA49_03045, HBA49_08290.
3-Oxoacyl-[acyl-carrier protein] <=> (3R)-3-Hydroxyacyl-[acyl-carrier protein]. (3R)-3-Hydroxyacyl-[acyl-carrier protein] + NADP+ <=> 3-Oxoacyl-[acyl-carrier protein] + NADPH + H+ (R02767, EC 1.1.1.100). Catalysed by 3-oxoacyl-[acyl-carrier protein] reductase: HBA49_07475, HBA49_11035.
3-Oxostearoyl-[acp] <=> (3R)-3-Hydroxyoctadecanoyl-[acyl-carrier protein]. 3-Oxostearoyl-[acp] + NADPH + H+ <=> (3R)-3-Hydroxyoctadecanoyl-[acyl-carrier protein] + NADP+ (R07763, EC 1.1.1.100). Catalysed by 3-oxoacyl-[acyl-carrier protein] reductase: HBA49_07475, HBA49_11035.
Long-chain fatty acid => Long-chain acyl-CoA. ATP + Long-chain fatty acid + CoA <=> AMP + Diphosphate + Long-chain acyl-CoA (R00390, EC 6.2.1.3). Catalysed by long-chain-fatty-acid---CoA ligase: HBA49_03045, HBA49_08290.

Modules complete in this genome:
beta-Oxidation, acyl-CoA synthesis (M00086)
Fatty acid biosynthesis, elongation (M00083)
